Naphthalene degradation - Sinorhizobium sojae
KEGG pathway esj00626
Organism: Sinorhizobium sojae (Prokaryotes > Bacteria > Alphaproteobacteria > Sinorhizobium)
Derived from the reference map by orthology, which does not show that the pathway is active here.
Class: Metabolism > Xenobiotics biodegradation and metabolism

Reactions:
* 1-Hydroxymethylnaphthalene => 1-Naphthaldehyde. 1-Hydroxymethylnaphthalene + NAD+ <=> 1-Naphthaldehyde + NADH + H+ (R06917, EC 1.1.1.1). Catalysed by S-(hydroxymethyl)glutathione dehydrogenase / alcohol dehydrogenase: SJ05684_b58980, SJ05684_c12150, SJ05684_b55130, SJ05684_b47710; alcohol dehydrogenase, propanol-preferring: SJ05684_c03680, SJ05684_b45920.
* (2-Naphthyl)methanol => 2-Naphthaldehyde. (2-Naphthyl)methanol + NAD+ <=> 2-Naphthaldehyde + NADH + H+ (R06927, EC 1.1.1.1). Catalysed by S-(hydroxymethyl)glutathione dehydrogenase / alcohol dehydrogenase: SJ05684_b58980, SJ05684_c12150, SJ05684_b55130, SJ05684_b47710; alcohol dehydrogenase, propanol-preferring: SJ05684_c03680, SJ05684_b45920.
